PpGpp biosynthesis in Streptomyces asoensis

Class: Purine metabolism. Proteins placed by automatic annotation (unreviewed entries).

Sub-pathway: ppGpp from GTP
Step 1 of 2: GTP diphosphokinase (EC 2.7.6.5). Genes: G9272_09490 (A0A6M4WJG0)
  GTP + ATP = guanosine 3'-diphosphate 5'-triphosphate + AMP [RHEA:22088]
